Organism: Candidatus Macondimonas diazotrophica. Proteins placed by automatic annotation (unreviewed entries).

Sub-pathway: (R)-pantoate from 3-methyl-2-oxobutanoate
Step 1 of 2: 3-methyl-2-oxobutanoate hydroxymethyltransferase (EC 2.1.2.11). Genes: panB (E4680_03920, A0A4Z0FBD6)
  (6R)-5,10-methylene-5,6,7,8-tetrahydrofolate + 3-methyl-2-oxobutanoate + H2O = 2-dehydropantoate + (6S)-5,6,7,8-tetrahydrofolate [RHEA:11824]
Step 2 of 2: 2-dehydropantoate 2-reductase (EC 1.1.1.169). Genes: E4680_03255 (A0A4Z0FBZ9)
  (R)-pantoate + NADP(+) = 2-dehydropantoate + NADPH + H(+) [RHEA:16233]

Sub-pathway: beta-alanine from L-aspartate
Step 1 of 1: aspartate 1-decarboxylase (EC 4.1.1.11). Genes: panD (E4680_03910, A0A4Z0FCC0)
  L-aspartate + H(+) = beta-alanine + CO2 [RHEA:19497]

Sub-pathway: (R)-pantothenate from (R)-pantoate and beta-alanine
Step 1 of 1: pantoate--beta-alanine ligase (AMP-forming) (EC 6.3.2.1). Genes: panC (E4680_03915, A0A4Z0FBV6)
  (R)-pantoate + beta-alanine + ATP = (R)-pantothenate + AMP + diphosphate + H(+) [RHEA:10912]

Pathway: (R)-pantothenate biosynthesis (cofactor biosynthesis) in Candidatus Macondimonas diazotrophica.
